N(7)-methylguanine-tRNA biosynthesis in Lunatimonas lonarensis

Class: tRNA modification. Proteins placed by automatic annotation (unreviewed entries).

Member: tRNA (guanine(46)-N(7))-methyltransferase (EC 2.1.1.33). Genes: trmB (ADIS_2776, R7ZRL1)
  guanosine(46) in tRNA + S-adenosyl-L-methionine = N(7)-methylguanosine(46) in tRNA + S-adenosyl-L-homocysteine [RHEA:42708]
